# Cell cycle organisation > cell cycle control > regulation > MuvB/DREAM regulatory complexes > component LIN52-like

Organism: Ananas comosus
Source: MapMan bin assignment (PLAZA 5.0)

Genes assigned to this bin (2):
- Aco009189
- Aco024748

Identifier: 13.1.2.1.2
Parent bin: Cell cycle organisation > cell cycle control > regulation > MuvB/DREAM regulatory complexes
